Alpha-ribazole biosynthesis in Janthinobacterium tructae

Class: Nucleoside biosynthesis. Proteins placed by automatic annotation (unreviewed entries).

Sub-pathway: alpha-ribazole from 5,6-dimethylbenzimidazole
Step 1 of 2: nicotinate-nucleotide--dimethylbenzimidazole phosphoribosyltransferase (EC 2.4.2.21). Genes: cobT (FJQ89_22860, A0A4Y6RKJ7)
  5,6-dimethylbenzimidazole + nicotinate beta-D-ribonucleotide = alpha-ribazole 5'-phosphate + nicotinate + H(+) [RHEA:11196]
